Organism: Citrus clementina
Source: MapMan bin assignment (PLAZA 5.0)

Genes assigned to this bin (1):
- LOC18055358 (GPI mannosyltransferase 3)

MapMan bin: Protein modification > lipidation > glycophosphatidylinositol (GPI) anchor addition > GPI pre-assembly > mannosyltransferase-III (PIG-B)
Identifier: 18.3.4.1.5
Parent bin: Protein modification > lipidation > glycophosphatidylinositol (GPI) anchor addition > GPI pre-assembly
